Target: Cryga
Organism: Mus musculus (translated from human by orthology)
Identifier: P04345
Protein name: Gamma-crystallin A

Regulation collected from pathway and interaction resources:
Hsf1 (Heat shock factor protein 1) induces transcription of Cryga [ExTRI, NTNU.Curated, TRRUST, DoRothEA confidence D; PMID 19250318]